# Arginine biosynthesis - Romboutsia sp. CE17
KEGG pathway roc00220
Organism: Romboutsia sp. CE17 (Prokaryotes > Bacteria > Clostridia > Romboutsia)
The steps and any description are KEGG's general ones. This genome's genes are matched to them by orthology.
Class: Metabolism > Amino acid metabolism

Reactions
Ammonia => L-Glutamine. ATP + L-Glutamate + Ammonia <=> ADP + Orthophosphate + L-Glutamine (R00253, EC 6.3.1.2). Catalysed by glutamine synthetase: HF520_08570.
L-Glutamine => Carbamoyl phosphate. 2 ATP + L-Glutamine + HCO3- + H2O <=> 2 ADP + Orthophosphate + L-Glutamate + Carbamoyl phosphate (R00575, EC 6.3.5.5). Catalysed by carbamoyl-phosphate synthase large subunit: carB (HF520_12835); carbamoyl-phosphate synthase small subunit: carA (HF520_12840).
L-Glutamate <=> Ammonia. L-Glutamate + NAD+ + H2O <=> 2-Oxoglutarate + Ammonia + NADH + H+ (R00243, EC 1.4.1.2). Catalysed by glutamate dehydrogenase: HF520_12370.
L-Glutamate <=> Ammonia. L-Glutamate + NADP+ + H2O <=> 2-Oxoglutarate + Ammonia + NADPH + H+ (R00248, EC 1.4.1.4). Catalysed by glutamate dehydrogenase (NADP+): gdhA (HF520_14895).
L-Glutamine => Ammonia. L-Glutamine + H2O <=> L-Glutamate + Ammonia (R00256, EC 3.5.1.2, 6.3.5.5). Catalysed by glutaminase: glsA (HF520_11520); carbamoyl-phosphate synthase large subunit: carB; carbamoyl-phosphate synthase small subunit: carA.
Urea => Ammonia + HCO3-. Urea + 2 H2O <=> HCO3- + 2 Ammonia (R13420, EC 3.5.1.5). Catalysed by urease subunit alpha: ureC (HF520_04200); urease subunit beta: ureB (HF520_04195); urease subunit gamma: ureA (HF520_04190).
2-Oxoglutarate => L-Glutamate. L-Aspartate + 2-Oxoglutarate <=> Oxaloacetate + L-Glutamate (R00355, EC 2.6.1.1). Catalysed by aspartate aminotransferase: HF520_08595, HF520_13955; aspartate aminotransferase: HF520_06835.
